L-Threonine Degradation to Methylglyoxal (SMP0488171)

Organism: Achromobacter xylosoxidans NBRC 15126 = ATCC 27061
Category: Metabolite Pathway / Metabolic
Propagated by homology from SMP0002118

Description:
L-threonine is degrade into methylglyoxal (pyruvaldehyde) by first reacting with a NDA dependent threonine dehydrogenase resulting in the release of a hydrogen ion, an NADH and a 2-amino-3-oxobutanoate. The latter compound reacts spontaneously with a hydrogen ion resulting in the release of a carbon dioxide and a aminoacetone. The aminoacetone in turn reacts with an oxygen and a water molecule through an aminoacetone oxidase resulting in the release of a hydrogen peroxide, ammonium and a methylglyoxal which can then be incorporated in the methylglyoxal degradation pathways.

Compounds and other labels in the diagram:
Aminoacetone; Ammonium; Carbon dioxide; Copper; Hydrogen Ion; Hydrogen peroxide; L-2-Amino-3-oxobutanoic acid; L-Threonine; NAD; NADH; NAD  H+; Oxygen; Protein; Pyruvaldehyde; Topaquinone; Water; Zinc (II) ion

Reactions among these elements:
1. L-2-Amino-3-oxobutanoic acid + Hydrogen Ion => Carbon dioxide + Aminoacetone